Pathway: Ribosome biogenesis in eukaryotes - Lysinibacter sp. HNR
KEGG pathway lyh03008
Organism: Lysinibacter sp. HNR (Prokaryotes > Bacteria > Actinomycetota > Lysinibacter)
Genes are placed on KEGG's reference pathway by orthology. The organism may not use every step.
Only part of this genome's gene assignments is listed here.
Class: Genetic Information Processing > Translation

Ribosomes are the cellular factories responsible for making proteins. In eukaryotes, ribosome biogenesis involves the production and correct assembly of four rRNAs and about 80 ribosomal proteins. It requires hundreds of factors not present in the mature particle. In the absence of these proteins, ribosome biogenesis is stalled and cell growth is terminated even under optimal growth conditions. The primary pre-rRNA transcript is assembled into the 90S pre-ribosome, which contains both 40S and 60S assembly factors. Within this complex, the pre-rRNA is cleaved. pre-60S ribosomes are subjected to several sequential processing steps in the nucleoplasm involving numerous assembly intermediates before it is exported to the cytoplasm and matured into the 60S ribosomal subunit. The pre-40S ribosome is matured to the small ribosomal subunit in the cytoplasm by cleavage.

## Genes
rnc (FrondiHNR_05710): ribonuclease III [K03685; EC 3.1.26.3]
orn (FrondiHNR_05955): oligoribonuclease [K13288; EC 3.1.-.-]
